# Glycosphingolipid biosynthesis - ganglio series - Larus michahellis (yellow-legged gull)
KEGG pathway lmic00604
Organism: Larus michahellis (yellow-legged gull) (Eukaryotes > Animals > Birds > other Neoaves)
Genes are placed on KEGG's reference pathway by orthology. The organism may not use every step.
Only part of this genome's gene assignments is listed here.
Class: Metabolism > Glycan biosynthesis and metabolism

Glycosphingolipid biosynthesis, ganglio series, LacCer => GT3 (module M00069, complete in this genome):
1. Lactosylceramide => GM3. CMP-N-acetylneuraminate + Lactosylceramide <=> CMP + GM3 (R05937, EC 2.4.3.9). Catalysed by lactosylceramide alpha-2,3-sialyltransferase (sialyltransferase 9): ST3GAL5 (141743360).
2. GM3 => GD3. CMP-N-acetylneuraminate + GM3 <=> CMP + GD3 (R05940, EC 2.4.3.8). Catalysed by alpha-N-acetylneuraminate alpha-2,8-sialyltransferase (sialyltransferase 8A): ST8SIA1 (141743086).
3. GD3 => GT3. CMP-N-acetylneuraminate + GD3 <=> CMP + GT3 (R05947, EC 2.4.3.8). Catalysed by alpha-N-acetyl-neuraminate alpha-2,8-sialyltransferase (sialyltransferase 8E): ST8SIA5 (141736473); alpha-N-acetylneuraminate alpha-2,8-sialyltransferase (sialyltransferase 8A): ST8SIA1.

Further reactions:
  Asialo-GM1 => GM1b. CMP-N-acetylneuraminate + Asialo-GM1 <=> CMP + GM1b (R05957, EC 2.4.3.2). Catalysed by beta-galactoside alpha-2,3-sialyltransferase (sialyltransferase 4A): ST3GAL1 (141739833); beta-galactoside alpha-2,3-sialyltransferase (sialyltransferase 4B): ST3GAL2 (141741984).
  GM1b => GD1c. CMP-N-acetylneuraminate + GM1b <=> CMP + GD1c (R05958). Catalysed by alpha-N-acetyl-neuraminate alpha-2,8-sialyltransferase (sialyltransferase 8E): ST8SIA5.
  GM1b => GD1a. CMP-N-acetylneuraminate + GM1b <=> CMP + GD1a (R05959, EC 2.4.3.7). Catalysed by N-acetylgalactosaminide alpha-2,6-sialyltransferase (sialyltransferase 7C): ST6GALNAC3 (141747233); N-acetylgalactosaminide alpha-2,6-sialyltransferase (sialyltransferase 7D): ST6GALNAC4 (141751699); N-acetylgalactosaminide alpha-2,6-sialyltransferase (sialyltransferase 7E): ST6GALNAC5 (141747232).
  GM1 => GD1a. CMP-N-acetylneuraminate + GM1 <=> CMP + GD1a (R05942, EC 2.4.3.2). Catalysed by beta-galactoside alpha-2,3-sialyltransferase (sialyltransferase 4A): ST3GAL1; beta-galactoside alpha-2,3-sialyltransferase (sialyltransferase 4B): ST3GAL2.
  GD1a => GT1a. CMP-N-acetylneuraminate + GD1a <=> CMP + GT1a (R05943, EC 2.4.3.-). Catalysed by alpha-N-acetyl-neuraminate alpha-2,8-sialyltransferase (sialyltransferase 8E): ST8SIA5.
  GM1 => GM2. GM1 + H2O <=> GM2 + D-Galactose (R06010, EC 3.2.1.23). Catalysed by beta-galactosidase: GLB1 (141738998).
  GM2 => GM3. GM2 + H2O <=> GM3 + N-Acetyl-D-galactosamine (R06004, EC 3.2.1.52). Catalysed by hexosaminidase: HEXB (141735797), HEXA (141748696).
  GD1b => GT1b. CMP-N-acetylneuraminate + GD1b <=> CMP + GT1b (R05949, EC 2.4.3.2). Catalysed by beta-galactoside alpha-2,3-sialyltransferase (sialyltransferase 4A): ST3GAL1; beta-galactoside alpha-2,3-sialyltransferase (sialyltransferase 4B): ST3GAL2.
  GT1b => GQ1b. CMP-N-acetylneuraminate + GT1b <=> CMP + GQ1b (R05950, EC 2.4.99.-). Catalysed by alpha-N-acetyl-neuraminate alpha-2,8-sialyltransferase (sialyltransferase 8E): ST8SIA5.

Other genes on the map:
  SLC33A1 (141744302): MFS transporter, PAT family, solute carrier family 33 (acetyl-CoA transportor), member 1 [K03372; EC 2.3.1.-]

Modules complete in this genome:
  Glycosphingolipid biosynthesis, ganglio series, LacCer => GT3 (M00069)
